Nitrate reduction (denitrification) in Ramlibacter agri

Class: Nitrogen metabolism. Proteins placed by automatic annotation (unreviewed entries).

Sub-pathway: dinitrogen from nitrate
Step 2 of 4: nitrite reductase (NO-forming) (EC 1.7.2.1). Genes: nirK (HHL11_32965, A0A848HGZ6)
  nitric oxide + Fe(III)-[cytochrome c] + H2O = Fe(II)-[cytochrome c] + nitrite + 2 H(+) [RHEA:15233]
